Cysteine biosynthesis in Hydrogenophilus thermoluteolus TH-1

Genome GCF_003574215.1 (Other_Proteobacteria); 5 of 8 orthologous groups present.

- CysN, Sulfate adenylyltransferase large subunit (COG2895; EC 2.7.7.4): HPTL_RS04265 (WP_119334868.1, 421 aa)
- CysH, Phosphoadenylyl sulfate (PAPS) reductase (COG0175; EC 1.8.4.8): HPTL_RS04255 (WP_119334867.1, 251 aa), HPTL_RS04260 (WP_232000015.1, 316 aa)
- CysI, Sulfite reductase beta subunit (hemoprotein) (COG0155; EC 1.8.1.2): HPTL_RS04245 (WP_119334865.1, 579 aa)
- CysE, Serine acetyltransferase (COG1045; EC 2.3.1.30): HPTL_RS05430 (WP_119335059.1, 262 aa)
- CysK, Cysteine synthase (COG0031; EC 2.5.1.47): HPTL_RS09420 (WP_119335751.1, 296 aa)
Not found in this genome: MET3 (COG2046), CysC (COG0529), CysJ (COG0369)
